# Folate transport and metabolism - Tsuneonella flava
KEGG pathway tfv04981
Organism: Tsuneonella flava (Prokaryotes > Bacteria > Alphaproteobacteria > Tsuneonella)
Genes are placed on KEGG's reference pathway by orthology. The organism may not use every step.
Class: Organismal Systems > Digestive system

Genes
IDJ81_10495: 5-formyltetrahydrofolate cyclo-ligase [K01934; EC 6.3.3.2]
IDJ81_03810: dihydrofolate reductase [K00287; EC 1.5.1.3]
IDJ81_10870: serine hydroxymethyltransferase [K00600; EC 2.1.2.1]
thyA (IDJ81_10460): thymidylate synthase [K00560; EC 2.1.1.45]
IDJ81_07285: homocysteine S-methyltransferase family protein [K00548; EC 2.1.1.13]
metH (IDJ81_07290): methionine synthase [K00548; EC 2.1.1.13]
